Organism: Gimesia chilikensis. Proteins placed by automatic annotation (unreviewed entries).

Member: beta-ketoacyl-[acyl-carrier-protein] synthase III (EC 2.3.1.180). Genes: fabH_2 (HG66A1_21250, A0A517PLT6)
  malonyl-[ACP] + acetyl-CoA + H(+) = 3-oxobutanoyl-[ACP] + CO2 + CoA [RHEA:12080]
Member: 3-oxoacyl-[acyl-carrier-protein] reductase (EC 1.1.1.100). Genes: fabG_10 (HG66A1_58190, A0A517PX94)
  a (3R)-hydroxyacyl-[ACP] + NADP(+) = a 3-oxoacyl-[ACP] + NADPH + H(+) [RHEA:17397]
Member: beta-ketoacyl-[acyl-carrier-protein] synthase I (EC 2.3.1.41); beta-ketoacyl-[acyl-carrier-protein] synthase II (EC 2.3.1.179). Genes: fabF_1 (HG66A1_12040, A0A517PJ89), fabF_6 (HG66A1_58220, A0A517PX82)
  a fatty acyl-[ACP] + malonyl-[ACP] + H(+) = a 3-oxoacyl-[ACP] + holo-[ACP] + CO2 [RHEA:22836]
  (9Z)-hexadecenoyl-[ACP] + malonyl-[ACP] + H(+) = 3-oxo-(11Z)-octadecenoyl-[ACP] + holo-[ACP] + CO2 [RHEA:55040]
Other members. Genes: accB (HG66A1_03690, A0A517PGV3), acpP_1 (HG66A1_12030, A0A517W898)

Pathway: fatty acid biosynthesis (lipid metabolism) in Gimesia chilikensis.
